# Gnl1
Organism: Mus musculus (translated from human by orthology)
Modification: phosphorylation
Evidence: text mining, prediction, high-throughput screens or automatic expansion of pathway diagrams; not curated as such by hand; the effect may be indirect
Protein name: Guanine nucleotide-binding protein-like 1

Proteins and sites reported downstream:
- Rb1: Ser773 [REACH; PMID 30061673]